Phosphotransferase system (PTS) - Fructilactobacillus hinvesii
KEGG pathway fhin02060
Organism: Fructilactobacillus hinvesii (Prokaryotes > Bacteria > Bacilli > Fructilactobacillus)
The steps and any description are KEGG's general ones. This genome's genes are matched to them by orthology.
Class: Environmental Information Processing > Membrane transport

Genes
  M3M39_03565: phosphocarrier protein HPr [K02784]
